Pathway: Mismatch repair - Aggregatibacter aphrophilus W10433
KEGG pathway aaz03430
Organism: Aggregatibacter aphrophilus W10433 (Prokaryotes > Bacteria > other Gammaproteobacteria > Aggregatibacter)
Projected from a reference pathway through KEGG orthologs, so not all of it need apply to this organism.
Class: Genetic Information Processing > Replication and repair

[Genes]
* ADJ80_01875: DNA mismatch repair protein MutS [K03555]
* ADJ80_07305: DNA mismatch repair protein MutL [K03572]
* ADJ80_05280: DNA mismatch repair protein MutH [K03573]
* uvrD (ADJ80_09355): DNA-dependent helicase II [K03657; EC 5.6.2.4]
* sbcB (ADJ80_08025): exonuclease I [K01141; EC 3.1.11.1]
* ADJ80_11030: exodeoxyribonuclease VII large subunit [K03601; EC 3.1.11.6]
* ADJ80_07855: exodeoxyribonuclease VII small subunit [K03602; EC 3.1.11.6]
* ADJ80_09825: ssDNA exonuclease RecJ [K07462; EC 3.1.-.-]
* ADJ80_03640: single-stranded DNA-binding protein [K03111]
* dnaE (ADJ80_04885): DNA polymerase III subunit alpha [K02337; EC 2.7.7.7]
* ADJ80_04835: DNA polymerase III subunit beta [K02338; EC 2.7.7.7]
* ADJ80_06440: DNA polymerase III subunit gamma/tau [K02343; EC 2.7.7.7]
* ADJ80_03600: DNA polymerase III subunit delta [K02340; EC 2.7.7.7]
* ADJ80_00310: DNA polymerase III subunit delta' [K02341; EC 2.7.7.7]
* ADJ80_10085: DNA polymerase III subunit chi [K02339; EC 2.7.7.7]
* ADJ80_10545: DNA polymerase III subunit psi [K02344; EC 2.7.7.7]
* ligA (ADJ80_04320): aromatic ring-opening dioxygenase LigA [K01972; EC 6.5.1.2]
* ADJ80_03665: DNA adenine methylase [K06223; EC 2.1.1.72]
